Organism: Bacteroides sp. 4_1_36
Category: Metabolite Pathway / Metabolic
Propagated by homology from SMP0002072

## Summary
Thiosulfate sulfurtransferase (also known as rhodanese) can facilitate the transfer of a sulfur atom from sulfur donors to nucleophilic sulfur acceptors, and it has been found in many major phyla (prokaryotic and eukaryotic). The role of thiosulfate sulfurtransferase might be the detoxification of cyanide in both bacteria and mammals, or it might also involve in formation of prosthetic groups in iron-sulfur proteins. In this pathway, thiosulfate and hydrogen cyanide have been catalyzed by thiosulfate sulfurtransferase to form thiocyanate and sulfite. Sulfite is used in later sulfur metabolism.

## Proteins
Oxidoreductase; ABC transporter permease; Spermidine/putrescine import ATP-binding protein PotA

## Genes in the diagram
DXD65_19305, DXD65_11155, DXB40_14640, HMPREF1007_00990, DXB40_01075, potA

## Compounds and other labels in the diagram
Adenosine diphosphate; Adenosine triphosphate; Disulfide ; Hydrogen cyanide; Hydrogen Ion; Phosphate; Protein; Pyridine; Sulfite; Thiocyanate; Thiosulfate; Water

Pathway: Thiosulfate Disproportionation III (SMP0477741)